Fatty acid synthase. Malonyl/Acetyl Transferase domain (Fatty acid synthase, FASN, UniProt Q71SP7)

Organism: Bos taurus
EC: 2.3.1.85; 2.3.1.38; 2.3.1.39; 2.3.1.41; 1.1.1.100; 4.2.1.59; 1.3.1.39; 3.1.2.14

Function
Fatty acid synthetase catalyzes the formation of long-chain fatty acids from acetyl-CoA, malonyl-CoA and NADPH. This multifunctional protein has 7 catalytic activities as an acyl carrier protein.

Reactions catalysed
Acetyl-CoA => Acetic acid + Coenzyme A
Malonyl-CoA => Malonic acid + Coenzyme A